Type IV secretion system in Corynebacterium glutamicum ATCC 13032

Genome GCF_000011325.1 (Actinomycetota); 2 of 18 orthologous groups present.

- VirD4, Type IV secretion/DNA transfer system ATPase VirD4/TraG/TraD (COG3505): CGL_RS08910 (WP_011265814.1, 560 aa)
- TraF, Type IV secretion/DNA transfer system protease TraF (COG4959): CGL_RS10115 (WP_011014836.1, 262 aa)
Not found in this genome: VirB1 (COG6031), VirB2 (COG3838), VirB3 (COG3702), VirB4 (COG3451), VirB5 (COG6032), VirB6 (COG3704), VirB7 (COG6033), VirB8 (COG3736), VirB9 (COG3504), VirB10 (COG2948), VirB11 (COG0630), VirD2 (COG3843), VirJ (COG3946), TrbD (COG5268), TrbF (COG3701), TrbL (COG3846)
